ABC transporters - Limosilactobacillus gastricus
KEGG pathway lgas02010
Organism: Limosilactobacillus gastricus (Prokaryotes > Bacteria > Bacilli > Limosilactobacillus)
Projected from a reference pathway through KEGG orthologs, so not all of it need apply to this organism.
Class: Environmental Information Processing > Membrane transport

[Interactions and regulation (reference wiring, genes placed by orthology)]
* Orthophosphate is linked to the complex of pstB + pstA + pstC + pstS (relation type not given).
* L-Glutamine is linked to the complex of LG045_00465 [glnQ] + LG045_00460 [glnH] (relation type not given).
* Alkanesulfonate is linked to the complex of LG045_05845 [ssuB] + LG045_05850 [ssuC] + LG045_05855 [ssuA] (relation type not given).
* L-Aspartate/L-Glutamate/L-Glutamine is linked to the complex of LG045_08770 [peb1A] + LG045_08775 [peb1B]/LG045_08780 [peb1B] + LG045_08765 [peb1C] (relation type not given).
* L-Cystine is linked to the complex of LG045_05440 [tcyC] + LG045_08350 [tcyB] + LG045_05450 [tcyA]/LG045_08345 [tcyA] (relation type not given).
* L-Arginine/L-Lysine/L-Histidine is linked to the complex of LG045_05175 [artQ] + LG045_05170 [artR] (relation type not given).
* S-Methyl-L-cysteine is linked to the complex of LG045_05430 [yxeN] + LG045_05435 [yxeM] (relation type not given).
* Betaine/Choline/L-Proline is linked to the complex of LG045_04445 [opuA] + LG045_04440 [opuBD]/LG045_04450 [opuBD] + LG045_04435 [opuC] (relation type not given).
* D-Methionine is linked to the complex of LG045_00275 [metN]/LG045_05400 [metN] + LG045_05395 [metI] + LG045_00170 [metQ] group (LG045_00170 [metQ], LG045_00270 [metQ], LG045_03985 [metQ], LG045_04395 [metQ], LG045_05405 [metQ]) (relation type not given).
* Biotin is linked to LG045_01495 [bioY]/LG045_09715 [bioY] (relation type not given).
* Biotin is linked to the complex of LG045_02220 [ecfT] + LG045_02210 [ecfA1] + LG045_01495 [bioY]/LG045_09715 [bioY] + LG045_02215 [ecfA2] (relation type not given).

[Genes]
* LG045_05855: aliphatic sulfonate ABC transporter substrate-binding protein [K15553]
* LG045_05850: ABC transporter permease subunit [K15554]
* LG045_05845: ATP-binding cassette domain-containing protein [K15555; EC 7.6.2.14]
* LG045_04435: glycine/betaine ABC transporter substrate-binding protein [K05845]
* LG045_04440: ABC transporter permease subunit [K05846]
* LG045_04450: ABC transporter permease subunit [K05846]
* LG045_04445: ATP-binding cassette domain-containing protein [K05847; EC 7.6.2.9]
* pstS (LG045_00355): phosphate ABC transporter substrate-binding protein PstS family protein [K02040]
* pstC (LG045_00360): phosphate ABC transporter permease subunit PstC [K02037]
* pstA (LG045_00365): phosphate ABC transporter permease PstA [K02038]
* pstB (LG045_00370): phosphate ABC transporter ATP-binding protein [K02036; EC 7.3.2.1]
* LG045_00460: ABC transporter permease subunit [K10036]
* LG045_00465: ATP-binding cassette domain-containing protein [K10038; EC 7.4.2.1]
* LG045_08770: transporter substrate-binding domain-containing protein [K10039]
* LG045_08775: ABC transporter permease subunit [K10040]
* LG045_08780: ABC transporter permease subunit [K10040]
* LG045_08765: ATP-binding cassette domain-containing protein [K10041; EC 7.4.2.1]
* LG045_05450: transporter substrate-binding domain-containing protein [K02424]
* LG045_08345: transporter substrate-binding domain-containing protein [K02424]
* LG045_08350: ABC transporter permease subunit [K10009]
* LG045_05440: ATP-binding cassette domain-containing protein [K10010; EC 7.4.2.1]
* LG045_05435: transporter substrate-binding domain-containing protein [K16961]
* LG045_05430: ABC transporter permease subunit [K16962]
* LG045_05175: ABC transporter permease subunit [K17077]
* LG045_05170: ATP-binding cassette domain-containing protein [K23060; EC 7.4.2.1]
* LG045_00170: MetQ/NlpA family ABC transporter substrate-binding protein [K02073]
* LG045_00270: MetQ/NlpA family ABC transporter substrate-binding protein [K02073]
* LG045_03985: metal ABC transporter substrate-binding protein [K02073]
* LG045_04395: MetQ/NlpA family ABC transporter substrate-binding protein [K02073]
* LG045_05405: metal ABC transporter substrate-binding protein [K02073]
* LG045_05395: ABC transporter permease subunit [K02072]
* LG045_00275: ATP-binding cassette domain-containing protein [K02071]
* LG045_05400: ATP-binding cassette domain-containing protein [K02071]
* LG045_01495: biotin transporter BioY [K03523]
* LG045_09715: biotin transporter BioY [K03523]
* LG045_02220: cobalt ABC transporter ATP-binding protein [K16785]
* LG045_02210: energy-coupling factor transporter ATPase [K16786; EC 7.-.-.-]
* LG045_02215: energy-coupling factor transporter ATPase [K16787; EC 7.-.-.-]
* LG045_07250: ATP-binding cassette domain-containing protein [K18887]
* LG045_07670: ATP-binding cassette domain-containing protein [K18887]
* LG045_07665: ATP-binding cassette domain-containing protein [K18888]
* LG045_07950: peptide cleavage/export ABC transporter [K20344]
* LG045_08360: peptide cleavage/export ABC transporter [K20344]
* cydC (LG045_03790): thiol reductant ABC exporter subunit CydC [K16012]
